Cytoskeleton in muscle cells - Cucumis sativus (cucumber)
KEGG pathway csv04820
Organism: Cucumis sativus (cucumber) (Eukaryotes > Plants > Eudicots > Cucumber family)
Genes are placed on KEGG's reference pathway by orthology. The organism may not use every step.
Class: Cellular Processes > Cell motility

[Genes]
101209871: F-actin-capping protein subunit alpha [K10364]
101217898: probable F-actin-capping protein subunit beta [K10365]
101208322: enolase [K01689; EC 4.2.1.11]
101209516: enolase 1, chloroplastic [K01689; EC 4.2.1.11]
101211681: cytosolic enolase 3 [K01689; EC 4.2.1.11]
101212419: AMP deaminase isoform X1 [K01490; EC 3.5.4.6]
101214156: SUN domain-containing protein 1 [K19347]
101206678: LIM domain-containing protein WLIM2b [K28541]
101210188: LIM domain-containing protein WLIM1 [K28541]
101212133: LIM domain-containing protein WLIM1 [K28541]
101212181: LIM domain-containing protein WLIM2b [K28541]
101214700: LIM domain-containing protein WLIM1 [K28541]
101222637: LIM domain-containing protein WLIM1 [K28541]
